EMBL GEMs Acetobacter okinawensis JCM 25146: Nucleotide Salvage Pathway
Organism: Acetobacter okinawensis JCM 25146
64 reactions and 34 genes.
The model file names no subsystems; reactions are grouped by the subsystem or pathway that their identifiers have in BiGG, VMH, KEGG or MetaCyc, so a group may be only a fragment of its pathway.

1. Adenosine deaminase, EC 3.5.4.4
   Adenosine + H+ + H2O -> Inosine + Ammonium  (cytosol)
   Genes: WP_025828709.1

2. Insosine kinase, EC 2.7.1.73
   ATP + Inosine -> ADP + H+ + IMP  (cytosol)

3. Adenine deaminase, EC 3.5.4.2
   Adenine + H+ + H2O -> Hypoxanthine + Ammonium  (cytosol)
   Genes: WP_025828870.1

4. Hypoxanthine dehydrogenase, EC 1.17.1.4
   H2O + Hypoxanthine + NAD+ -> H+ + NADH + Xanthine  (cytosol)
   Genes: WP_025828896.1

5. Purine-nucleoside phosphorylase (Xanthosine), EC 2.4.2.1
   Phosphate + Xanthosine <-> Alpha-D-Ribose 1-phosphate + Xanthine  (cytosol)

6. Purine-nucleoside phosphorylase (Guanosine), EC 2.4.2.15
   Guanosine + Phosphate <-> Guanine + Alpha-D-Ribose 1-phosphate  (cytosol)

7. Guanine deaminase, EC 3.5.4.3
   Guanine + H+ + H2O -> Ammonium + Xanthine  (cytosol)
   Genes: WP_025828012.1

8. Xanthine dehydrogenase, EC 1.17.1.4
   H2O + NAD+ + Xanthine -> H+ + NADH + Urate  (cytosol)
   Genes: WP_025828896.1

9. Xanthine phosphoribosyltransferase, EC 2.4.2.8
   5-Phospho-alpha-D-ribose 1-diphosphate + Xanthine -> Diphosphate + Xanthosine 5'-phosphate  (cytosol)
   Genes: WP_025828024.1

10. Guanine phosphoribosyltransferase, EC 2.4.2.8
   Guanine + 5-Phospho-alpha-D-ribose 1-diphosphate -> GMP + Diphosphate  (cytosol)
   Genes: WP_025825386.1 or WP_025828024.1

11. Guanylate kinase (GMP:ATP), EC 2.7.4.8
   ATP + GMP <-> ADP + GDP  (cytosol)
   Genes: WP_025827085.1

12. Purine-nucleoside phosphorylase (Deoxyguanosine), EC 2.4.2.4
   Deoxyguanosine + Phosphate <-> 2-Deoxy-D-ribose 1-phosphate + Guanine  (cytosol)

13. Purine-nucleoside phosphorylase (Deoxyinosine), EC 2.4.2.4
   Deoxyinosine + Phosphate <-> 2-Deoxy-D-ribose 1-phosphate + Hypoxanthine  (cytosol)

14. Thymidine phosphorylase, EC 2.4.2.4
   Phosphate + Thymidine <-> 2-Deoxy-D-ribose 1-phosphate + Thymine  (cytosol)

15. Hypoxanthine phosphoribosyltransferase (Hypoxanthine), EC 2.4.2.8
   Hypoxanthine + 5-Phospho-alpha-D-ribose 1-diphosphate -> IMP + Diphosphate  (cytosol)
   Genes: WP_025828024.1

16. Adenylate kinase, EC 2.7.4.3
   AMP + ATP <-> 2 ADP  (cytosol)
   Genes: WP_025826930.1

17. Adentylate kinase (GTP), EC 2.7.4.4
   AMP + GTP <-> ADP + GDP  (cytosol)
   Genes: WP_025826930.1

18. Adenylate cyclase, EC 4.6.1.1
   ATP -> CAMP + Diphosphate  (cytosol)
   Genes: WP_025827645.1

19. 3',5'-cyclic-nucleotide phosphodiesterase, EC 3.1.4.53
   CAMP + H2O -> AMP + H+  (cytosol)
   Genes: WP_025825345.1 or WP_025826269.1 or WP_051543892.1 or WP_081774711.1

20. Adenosine kinase, EC 2.7.1.74
   Adenosine + ATP -> ADP + AMP + H+  (cytosol)
   Genes: WP_025826930.1

21. Adenine phosphoribosyltransferase, EC 2.4.2.8
   Adenine + 5-Phospho-alpha-D-ribose 1-diphosphate -> AMP + Diphosphate  (cytosol)
   Genes: WP_025825386.1

22. ATP amine hydrolysis (spontaneous), EC 3.5.4.18
   ATP + H+ + H2O -> ITP + Ammonium  (cytosol)
   Genes: none (spontaneous)

23. Adentylate kinase (ITP)
   AMP + ITP <-> ADP + IDP  (cytosol)
   Genes: WP_025826930.1

24. Nucleoside-triphosphatase (ITP), EC 3.6.1.5
   H2O + ITP -> H+ + IDP + Phosphate  (cytosol)

25. Nucleoside triphosphate pyrophosphorylase (itp), EC 3.6.1.8
   H2O + ITP -> H+ + IMP + Diphosphate  (cytosol)
   Genes: WP_025827146.1

26. Cytosine deaminase, EC 3.5.4.1
   Cytosine + H+ + H2O -> Ammonium + Uracil  (cytosol)
   Genes: WP_025828637.1

27. Deoxyadenosine deaminase, EC 3.5.4.4
   Deoxyadenosine + H+ + H2O -> Deoxyinosine + Ammonium  (cytosol)
   Genes: WP_025828709.1

28. Diguanylate cyclase
   2 GTP -> 2 Diphosphate + Cyclic diguanosine monophosphate  (cytosol)
   Genes: WP_025825506.1 or WP_025826269.1 or WP_025828819.1 or WP_081774823.1 or WP_081774836.1 or WP_081774900.1

29. GTP diphosphohydrolase, EC 3.6.1.5
   GTP + 2 H2O -> GMP + 2 H+ + 2 Phosphate  (cytosol)
   Genes: WP_025826284.1

30. GTP amine hydrolysis (spontaneous)
   GTP + H+ + H2O -> Ammonium + XTP  (cytosol)
   Genes: none (spontaneous)

31. Nucleoside triphosphate pyrophosphorylase (xtp), EC 3.6.1.66
   H2O + XTP -> H+ + Diphosphate + Xanthosine 5'-phosphate  (cytosol)
   Genes: WP_025827146.1

32. Guanylate cyclase, EC 4.6.1.2
   GTP -> 3',5'-Cyclic GMP + Diphosphate  (cytosol)
   Genes: WP_025827645.1

33. 3',5'-cyclic-nucleotide phosphodiesterase, EC 3.1.4.35
   3',5'-Cyclic GMP + H2O -> GMP + H+  (cytosol)
   Genes: WP_025825345.1 or WP_051543892.1 or WP_081774711.1

34. Linear diguanylate phosphodiesterase
   H2O + 5-Phosphoguanylyl(3->5)guanosine -> 2 GMP + H+  (cytosol)

35. Nucleoside-diphosphate kinase (ATP:GDP), EC 2.7.4.6
   ATP + GDP <-> ADP + GTP  (cytosol)
   Genes: WP_025826705.1 or WP_025826930.1

36. Nucleoside-diphosphate kinase (ATP:UDP), EC 2.7.4.6
   ATP + UDP <-> ADP + UTP  (cytosol)
   Genes: WP_025826705.1 or WP_025826930.1

37. Nucleoside triphosphate pyrophosphorylase (utp), EC 3.6.1.8
   H2O + UTP -> H+ + Diphosphate + UMP  (cytosol)
   Genes: WP_025826629.1

38. UMP kinase, EC 2.7.4.4
   ATP + UMP <-> ADP + UDP  (cytosol)
   Genes: WP_025826290.1

39. Nucleoside-diphosphate kinase (ATP:CDP), EC 2.7.4.6
   ATP + CDP <-> ADP + CTP  (cytosol)
   Genes: WP_025826705.1 or WP_025826930.1

40. Nucleoside triphosphate pyrophosphorylase (ctp), EC 3.6.1.8
   CTP + H2O -> CMP + H+ + Diphosphate  (cytosol)
   Genes: WP_025826629.1 or WP_025827482.1 or WP_025827848.1

41. Nicotinate-nucleotide adenylyltransferase, EC 2.7.7.18
   ATP + H+ + Nicotinate D-ribonucleotide <-> Deamino-NAD+ + Diphosphate  (cytosol)
   Genes: WP_081774828.1

42. Nucleoside triphosphate pyrophosphorylase (gtp), EC 3.6.1.8
   GTP + H2O -> GMP + H+ + Diphosphate  (cytosol)
   Genes: WP_025826629.1 or WP_025827482.1

43. Nucleoside triphosphate pyrophosphorylase (atp), EC 3.6.1.8
   ATP + H2O -> AMP + H+ + Diphosphate  (cytosol)
   Genes: WP_025826629.1

44. Ribonucleoside-diphosphate reductase (ADP), EC 1.17.4.1
   ADP + Reduced thioredoxin -> DADP + H2O + Oxidized thioredoxin  (cytosol)
   Genes: WP_025825955.1 or WP_025829016.1

45. Deoxyadenylate kinase, EC 2.7.4.3
   ATP + DAMP <-> ADP + DADP  (cytosol)
   Genes: WP_025826930.1

46. Nucleoside-diphosphate kinase (ATP:dADP), EC 2.7.4.6
   ATP + DADP <-> ADP + DATP  (cytosol)
   Genes: WP_025826705.1 or WP_025826930.1

47. Nucleoside triphosphate pyrophosphorylase (datp), EC 3.6.1.19
   DATP + H2O -> DAMP + H+ + Diphosphate  (cytosol)
   Genes: WP_025826629.1

48. Ribonucleoside-diphosphate reductase (GDP), EC 1.17.4.1
   GDP + Reduced thioredoxin -> DGDP + H2O + Oxidized thioredoxin  (cytosol)
   Genes: WP_025825955.1 or WP_025829016.1

49. Deoxyguanylate kinase (dGMP:ATP), EC 2.7.4.8
   ATP + DGMP <-> ADP + DGDP  (cytosol)
   Genes: WP_025827085.1

50. Nucleoside-diphosphate kinase (ATP:dGDP), EC 2.7.4.6
   ATP + DGDP <-> ADP + DGTP  (cytosol)
   Genes: WP_025826705.1 or WP_025826930.1

51. Nucleoside triphosphate pyrophosphorylase (dgtp), EC 3.6.1.19
   DGTP + H2O -> DGMP + H+ + Diphosphate  (cytosol)
   Genes: WP_025826629.1 or WP_025827482.1

52. Nucleoside triphosphate tripolyhydrolase, EC 3.1.5.1
   DGTP + H2O -> Deoxyguanosine + Inorganic triphosphate  (cytosol)
   Genes: WP_051544227.1

53. Ribonucleoside-diphosphate reductase (CDP), EC 1.17.4.1
   CDP + Reduced thioredoxin -> DCDP + H2O + Oxidized thioredoxin  (cytosol)
   Genes: WP_025825955.1 or WP_025829016.1

54. Nucleoside-diphosphate kinase (ATP:dCDP), EC 2.7.4.6
   ATP + DCDP <-> ADP + DCTP  (cytosol)
   Genes: WP_025826705.1 or WP_025826930.1

55. DCTP deaminase, EC 3.5.4.13
   DCTP + H+ + H2O -> DUTP + Ammonium  (cytosol)
   Genes: WP_025828253.1

56. DUTP diphosphatase, EC 3.6.1.23
   DUTP + H2O -> DUMP + H+ + Diphosphate  (cytosol)
   Genes: WP_025825267.1

57. Thymidylate synthase, EC 2.1.1.45
   DUMP + 5,10-Methylenetetrahydrofolate -> 7,8-Dihydrofolate + DTMP  (cytosol)
   Genes: WP_025827616.1

58. DTMP kinase, EC 2.7.4.9
   ATP + DTMP <-> ADP + DTDP  (cytosol)
   Genes: WP_025825115.1

59. Nucleoside-diphosphate kinase (ATP:dTDP), EC 2.7.4.6
   ATP + DTDP <-> ADP + DTTP  (cytosol)
   Genes: WP_025826705.1 or WP_025826930.1

60. Nucleoside triphosphate pyrophosphorylase (dttp), EC 3.6.1.19
   DTTP + H2O -> DTMP + H+ + Diphosphate  (cytosol)
   Genes: WP_025826629.1

61. Nucleoside-diphosphate kinase (ATP:dUDP), EC 2.7.4.6
   ATP + DUDP <-> ADP + DUTP  (cytosol)
   Genes: WP_025826705.1 or WP_025826930.1

62. Nucleoside triphosphate pyrophosphorylase (dctp), EC 3.6.1.65
   DCTP + H2O -> DCMP + H+ + Diphosphate  (cytosol)
   Genes: WP_025826629.1 or WP_025827482.1 or WP_025827848.1

63. Ribonucleoside-diphosphate reductase (UDP), EC 1.17.4.1
   Reduced thioredoxin + UDP -> DUDP + H2O + Oxidized thioredoxin  (cytosol)
   Genes: WP_025825955.1 or WP_025829016.1

64. Ribonucleoside-triphosphate reductase (ATP) (flavodoxin)
   ATP + Flavodoxin (reduced) - obsolete -> DATP + H2O + Flavodoxin (oxidized) - obsolete  (cytosol)

Genes: WP_025828709.1, WP_025828870.1, WP_025826930.1, WP_025827645.1, WP_025825386.1, WP_025828637.1, WP_025828253.1, WP_025827085.1, WP_025825506.1, WP_025826269.1, WP_025828819.1, WP_081774823.1, WP_081774836.1, WP_081774900.1, WP_025825115.1, WP_025825267.1, WP_025826284.1, WP_025828012.1, WP_025828024.1, WP_025828896.1, WP_025826705.1, WP_081774828.1, WP_025826629.1, WP_025827482.1, WP_025827146.1, WP_025827848.1, WP_051544227.1, WP_025825345.1, WP_051543892.1, WP_081774711.1, WP_025825955.1, WP_025829016.1, WP_025827616.1, WP_025826290.1